L-arginine biosynthesis in Alkalicoccus daliensis

Class: Amino-acid biosynthesis. Proteins placed by automatic annotation (unreviewed entries).

Sub-pathway: N(2)-acetyl-L-ornithine from L-glutamate
Step 1 of 4: amino-acid N-acetyltransferase (EC 2.3.1.1); glutamate N-acetyltransferase (EC 2.3.1.35). Genes: argJ (SAMN04488053_101523, A0A1H0AKH2)
  L-glutamate + acetyl-CoA = N-acetyl-L-glutamate + CoA + H(+) [RHEA:24292]
  N(2)-acetyl-L-ornithine + L-glutamate = N-acetyl-L-glutamate + L-ornithine [RHEA:15349]
Step 2 of 4: acetylglutamate kinase (EC 2.7.2.8). Genes: argB (SAMN04488053_101522, A0A1H0AJZ7)
  N-acetyl-L-glutamate + ATP = N-acetyl-L-glutamyl 5-phosphate + ADP [RHEA:14629]
Step 3 of 4: N-acetyl-gamma-glutamyl-phosphate reductase (EC 1.2.1.38). Genes: argC (SAMN04488053_101524, A0A1H0AK66)
  N-acetyl-L-glutamate 5-semialdehyde + phosphate + NADP(+) = N-acetyl-L-glutamyl 5-phosphate + NADPH + H(+) [RHEA:21588]
Step 4 of 4: acetylornithine transaminase (EC 2.6.1.11). Genes: argD (SAMN04488053_101521, A0A1H0AJV9)
  N(2)-acetyl-L-ornithine + 2-oxoglutarate = N-acetyl-L-glutamate 5-semialdehyde + L-glutamate [RHEA:18049]

Sub-pathway: carbamoyl phosphate from bicarbonate
Step 1 of 1: carbamoyl-phosphate synthase (glutamine-hydrolyzing) (EC 6.3.5.5). Genes: carA (SAMN04488053_101266, A0A1G9ZX16), carA (SAMN04488053_101520, A0A1H0AKA8)
  hydrogencarbonate + L-glutamine + 2 ATP + H2O = carbamoyl phosphate + L-glutamate + 2 ADP + phosphate + 2 H(+) [RHEA:18633]
  L-glutamine + H2O = L-glutamate + NH4(+) [RHEA:15889]
Step 1 of 1: carbamoyl-phosphate synthase (glutamine-hydrolyzing) (EC 6.3.5.5); carbamoyl-phosphate synthase (ammonia) (EC 6.3.4.16). Genes: carB (SAMN04488053_101267, A0A1G9ZX42), carB (SAMN04488053_101519, A0A1H0AK81)
  hydrogencarbonate + L-glutamine + 2 ATP + H2O = carbamoyl phosphate + L-glutamate + 2 ADP + phosphate + 2 H(+) [RHEA:18633]
  hydrogencarbonate + NH4(+) + 2 ATP = carbamoyl phosphate + 2 ADP + phosphate + 2 H(+) [RHEA:18029]

Sub-pathway: L-arginine from L-ornithine and carbamoyl phosphate
Step 2 of 3: argininosuccinate synthase (EC 6.3.4.5). Genes: argG (SAMN04488053_101517, A0A1H0ALL2)
  L-citrulline + L-aspartate + ATP = 2-(N(omega)-L-arginino)succinate + AMP + diphosphate + H(+) [RHEA:10932]
Step 3 of 3: argininosuccinate lyase (EC 4.3.2.1). Genes: argH (SAMN04488053_101516, A0A1H0AK35)
  2-(N(omega)-L-arginino)succinate = fumarate + L-arginine [RHEA:24020]

Not placed at a step:
Other members. Genes: argR (SAMN04488053_101745, A0A1H0B418)
